A KEGG organism pathway
Organism: Aeromonas jandaei (Prokaryotes > Bacteria > other Gammaproteobacteria > Aeromonas)
Derived from the reference map by orthology, which does not show that the pathway is active here.
Only part of this genome's gene assignments is listed here.

Reaction sequence 1:
(1) UDP => dUDP. dUDP + Thioredoxin disulfide + H2O <=> Thioredoxin + UDP (R02018, EC 1.17.4.1). Catalysed by ribonucleoside-diphosphate reductase alpha chain: nrdA (I6H43_00595), I6H43_07090; ribonucleoside-diphosphate reductase beta chain: nrdB (I6H43_00600).
(2) dUDP <=> dUTP. ATP + dUDP <=> ADP + dUTP (R02331, EC 2.7.4.6). Catalysed by nucleoside-diphosphate kinase: ndk (I6H43_19560).
(3) dUTP => dUMP. dUTP + H2O <=> dUMP + Diphosphate (R02100, EC 3.6.1.23). Catalysed by dUTP diphosphatase: dut (I6H43_09160).
(4) dUMP => dTMP. dUMP + 5,10-Methylenetetrahydrofolate <=> Dihydrofolate + dTMP (R02101, EC 2.1.1.45). Catalysed by thymidylate synthase: thyA (I6H43_07585).
(5) dTMP => dTDP. ATP + dTMP <=> ADP + dTDP (R02094, EC 2.7.4.9). Catalysed by dTMP kinase: I6H43_00075.
(6) dTDP <=> dTTP. ATP + dTDP <=> ADP + dTTP (R02093, EC 2.7.4.6). Catalysed by nucleoside-diphosphate kinase: ndk.

Reaction sequence 2:
(1) UMP <=> UDP. ATP + UMP <=> ADP + UDP (R00158, EC 2.7.4.22). Catalysed by uridylate kinase: pyrH (I6H43_05345).
(2) UDP <=> UTP. ATP + UDP <=> ADP + UTP (R00156, EC 2.7.4.6). Catalysed by nucleoside-diphosphate kinase: ndk.
(3) UTP => CTP. ATP + UTP + Ammonia <=> ADP + Orthophosphate + CTP (R00571, EC 6.3.4.2). Catalysed by CTP synthase: pyrG (I6H43_14480). Alternatively: ATP + UTP + L-Glutamine + H2O <=> ADP + Orthophosphate + CTP + L-Glutamate (R00573, EC 6.3.4.2). Catalysed by CTP synthase: pyrG.
(4) CTP <=> CDP. ATP + CDP <=> ADP + CTP (R00570, EC 2.7.4.6). Catalysed by nucleoside-diphosphate kinase: ndk.

Reaction sequence 3:
(1) ADP => dADP. dADP + Thioredoxin disulfide + H2O <=> Thioredoxin + ADP (R02017, EC 1.17.4.1). Catalysed by ribonucleoside-diphosphate reductase alpha chain: nrdA, I6H43_07090; ribonucleoside-diphosphate reductase beta chain: nrdB.
(2) dADP => dATP. ATP + dADP <=> ADP + dATP (R01137, EC 2.7.4.6). Catalysed by nucleoside-diphosphate kinase: ndk.
(3) New starting compound: GDP => dGDP. dGDP + Thioredoxin disulfide + H2O <=> GDP + Thioredoxin (R02019, EC 1.17.4.1). Catalysed by ribonucleoside-diphosphate reductase alpha chain: nrdA, I6H43_07090; ribonucleoside-diphosphate reductase beta chain: nrdB.
(4) dGDP => dGTP. ATP + dGDP <=> ADP + dGTP (R01857, EC 2.7.4.6). Catalysed by nucleoside-diphosphate kinase: ndk.
(5) New starting compound: CDP => dCDP. dCDP + Thioredoxin disulfide + H2O <=> Thioredoxin + CDP (R02024, EC 1.17.4.1). Catalysed by ribonucleoside-diphosphate reductase alpha chain: nrdA, I6H43_07090; ribonucleoside-diphosphate reductase beta chain: nrdB.
(6) dCDP <=> dCTP. ATP + dCDP <=> ADP + dCTP (R02326, EC 2.7.4.6). Catalysed by nucleoside-diphosphate kinase: ndk.
(7) New starting compound: UDP => dUDP. Reaction R02018 (nrdA, I6H43_07090, nrdB), as in step 1 of reaction sequence 1.
(8) dUDP <=> dUTP. Reaction R02331 (ndk), as in step 2 of reaction sequence 1.

Reaction sequence 4:
(1) L-Glutamine => Carbamoyl phosphate. 2 ATP + L-Glutamine + HCO3- + H2O <=> 2 ADP + Orthophosphate + L-Glutamate + Carbamoyl phosphate (R00575, EC 6.3.5.5). Catalysed by carbamoyl-phosphate synthase large subunit: I6H43_02430, carB (I6H43_18800); carbamoyl-phosphate synthase small subunit: carA (I6H43_18795).
(2) Carbamoyl phosphate => N-Carbamoyl-L-aspartate. Carbamoyl phosphate + L-Aspartate <=> Orthophosphate + N-Carbamoyl-L-aspartate (R01397, EC 2.1.3.2). Catalysed by aspartate carbamoyltransferase catalytic subunit: pyrB (I6H43_09640).
(3) N-Carbamoyl-L-aspartate <=> (S)-Dihydroorotate. (S)-Dihydroorotate + H2O <=> N-Carbamoyl-L-aspartate (R01993, EC 3.5.2.3). Catalysed by dihydroorotase: I6H43_02720, I6H43_12345.
(4) (S)-Dihydroorotate <=> Orotate. (S)-Dihydroorotate + Quinone <=> Orotate + Hydroquinone (R01868, EC 1.3.5.2). Catalysed by dihydroorotate dehydrogenase: pyrD (I6H43_00335).
(5) Orotate + 5-Phospho-alpha-D-ribose 1-diphosphate <=> Orotidine 5'-phosphate. Orotidine 5'-phosphate + Diphosphate <=> Orotate + 5-Phospho-alpha-D-ribose 1-diphosphate (R01870, EC 2.4.2.10). Catalysed by orotate phosphoribosyltransferase: pyrE (I6H43_10005).
(6) Orotidine 5'-phosphate => UMP. Orotidine 5'-phosphate <=> UMP + CO2 (R00965, EC 4.1.1.23). Catalysed by orotidine-5'-phosphate decarboxylase: pyrF (I6H43_19855).

Further reactions:
5,6-Dihydrouracil <=> 3-Ureidopropionate. 5,6-Dihydrouracil + H2O <=> 3-Ureidopropionate (R02269, EC 3.5.2.2). Catalysed by dihydropyrimidinase: hydA (I6H43_21060).
(R)-5,6-Dihydrothymine <=> (R)-3-Ureidoisobutyrate. (R)-5,6-Dihydrothymine + H2O <=> (R)-3-Ureidoisobutyrate (R03055, EC 3.5.2.2). Catalysed by dihydropyrimidinase: hydA.
3-Oxopropanoate => 3-Hydroxypropanoate. 3-Hydroxypropanoate + NADP+ <=> 3-Oxopropanoate + NADPH + H+ (R09289, EC 1.1.1.-). Catalysed by 3-hydroxy acid dehydrogenase / malonic semialdehyde reductase: I6H43_13265.
Uracil => UMP. UMP + Diphosphate <=> Uracil + 5-Phospho-alpha-D-ribose 1-diphosphate (R00966, EC 2.4.2.9). Catalysed by uracil phosphoribosyltransferase: upp (I6H43_02970).
UMP => Uridine. UMP + H2O <=> Uridine + Orthophosphate (R00963, EC 3.1.3.5, 3.1.3.-). Catalysed by 5'-nucleotidase: I6H43_00965, I6H43_16340; 5'-nucleotidase: I6H43_02070; 5'/3'-nucleotidase: surE (I6H43_14635); pyrimidine 5'-nucleotidase: yjjG (I6H43_01080); 5'-nucleotidase / UDP-sugar diphosphatase: I6H43_15335.
Uridine => UMP. ATP + Uridine <=> ADP + UMP (R00964, EC 2.7.1.48). Catalysed by uridine kinase: udk (I6H43_21295).
Uracil <=> Pseudouridine 5'-phosphate. Uracil + D-Ribose 5-phosphate <=> Pseudouridine 5'-phosphate + H2O (R01055, EC 4.2.1.70). Catalysed by pseudouridylate synthase: I6H43_15195.
UMP => Uracil. UMP + H2O <=> Uracil + D-Ribose 5-phosphate (R12955, EC 3.2.2.10). Catalysed by pyrimidine/purine-5'-nucleotide nucleosidase: I6H43_05455.
Uridine => UMP. UTP + Uridine <=> UDP + UMP (R00967). Catalysed by uridine kinase: udk.
Uridine => UMP. GTP + Uridine <=> GDP + UMP (R00968, EC 2.7.1.48). Catalysed by uridine kinase: udk.
Uridine => UMP. ITP + Uridine <=> IDP + UMP (R00970). Catalysed by uridine kinase: udk.
Uridine => Uracil. Uridine + H2O <=> Uracil + D-Ribose (R01080, EC 3.2.2.3, 3.2.2.8). Catalysed by pyrimidine-specific ribonucleoside hydrolase: rihA (I6H43_03645); non-specific riboncleoside hydrolase: rihC (I6H43_15900).
Uridine <=> Uracil. Uridine + Orthophosphate <=> Uracil + alpha-D-Ribose 1-phosphate (R01876, EC 2.4.2.2, 2.4.2.3). Catalysed by uridine phosphorylase: udp (I6H43_03660), I6H43_16245; purine/pyrimidine-nucleoside phosphorylase: I6H43_20970.
Uridine => UMP. dGTP + Uridine <=> dGDP + UMP (R01880). Catalysed by uridine kinase: udk.
Uridine => UMP. dTTP + Uridine <=> dTDP + UMP (R02097). Catalysed by uridine kinase: udk.
Uridine => UMP. dCTP + Uridine <=> dCDP + UMP (R02327). Catalysed by uridine kinase: udk.
Uridine => UMP. dUTP + Uridine <=> dUDP + UMP (R02332). Catalysed by uridine kinase: udk.
dUMP => dUDP. ATP + dUMP <=> ADP + dUDP (R02098, EC 2.7.4.9). Catalysed by dTMP kinase: I6H43_00075.
dUMP => Deoxyuridine. dUMP + H2O <=> Deoxyuridine + Orthophosphate (R02102, EC 3.1.3.5, 3.1.3.89, 3.1.3.-). Catalysed by 5'-nucleotidase: I6H43_00965, I6H43_16340; 5'-nucleotidase: I6H43_02070; 5'/3'-nucleotidase: surE; 5'-deoxynucleotidase: yfbR (I6H43_20320); pyrimidine 5'-nucleotidase: yjjG; 5'-nucleotidase / UDP-sugar diphosphatase: I6H43_15335.
Deoxyuridine => dUMP. ATP + Deoxyuridine <=> ADP + dUMP (R02099, EC 2.7.1.21). Catalysed by thymidine kinase: I6H43_19900.
Deoxyuridine <=> Uracil. Deoxyuridine + Orthophosphate <=> Uracil + 2-Deoxy-D-ribose 1-phosphate (R02484, EC 2.4.2.3, 2.4.2.4). Catalysed by uridine phosphorylase: udp, I6H43_16245; thymidine phosphorylase: deoA (I6H43_07440).
dTMP => Thymidine. dTMP + H2O <=> Thymidine + Orthophosphate (R01569, EC 3.1.3.5, 3.1.3.89, 3.1.3.-). Catalysed by 5'-nucleotidase: I6H43_00965, I6H43_16340; 5'-nucleotidase: I6H43_02070; 5'/3'-nucleotidase: surE; 5'-deoxynucleotidase: yfbR; pyrimidine 5'-nucleotidase: yjjG; 5'-nucleotidase / UDP-sugar diphosphatase: I6H43_15335.
Thymidine => dTMP. ATP + Thymidine <=> ADP + dTMP (R01567, EC 2.7.1.21). Catalysed by thymidine kinase: I6H43_19900.
dTMP => Thymine. dTMP + H2O <=> Thymine + 2-Deoxy-D-ribose 1-phosphate (R12956, EC 3.2.2.10). Catalysed by pyrimidine/purine-5'-nucleotide nucleosidase: I6H43_05455.
Thymidine <=> Thymine + 2-Deoxy-D-ribose 1-phosphate. Thymidine + Orthophosphate <=> Thymine + 2-Deoxy-D-ribose 1-phosphate (R01570, EC 2.4.2.2, 2.4.2.4). Catalysed by thymidine phosphorylase: deoA; purine/pyrimidine-nucleoside phosphorylase: I6H43_20970.
dTTP => dTMP. dTTP + H2O <=> dTMP + Diphosphate (R11323, EC 3.6.1.9, 3.6.1.-). Catalysed by nucleoside triphosphate diphosphatase: mazG (I6H43_14475); nucleoside triphosphate pyrophosphatase: maf (I6H43_08615).
UTP => UMP. UTP + H2O <=> UMP + Diphosphate (R00662, EC 3.6.1.9, 3.6.1.-). Catalysed by nucleoside triphosphate diphosphatase: mazG; nucleoside triphosphate pyrophosphatase: maf.
UTP => dUTP. UTP + Formate <=> dUTP + CO2 + H2O (R11635, EC 1.1.98.6). Catalysed by ribonucleoside-triphosphate reductase (formate): nrdD (I6H43_04755).
CTP => CMP. CTP + H2O <=> CMP + Diphosphate (R00515, EC 3.6.1.9, 3.6.1.-). Catalysed by nucleoside triphosphate diphosphatase: mazG; nucleoside triphosphate pyrophosphatase: maf.
CMP => Cytosine. CMP + H2O <=> Cytosine + D-Ribose 5-phosphate (R00510, EC 3.2.2.10). Catalysed by pyrimidine/purine-5'-nucleotide nucleosidase: I6H43_05455.
Cytosine => Uracil. Cytosine + H2O <=> Uracil + Ammonia (R00974, EC 3.5.4.1). Catalysed by cytosine/creatinine deaminase: I6H43_10455.
Cytosine <=> Cytidine. Cytidine + Orthophosphate <=> Cytosine + alpha-D-Ribose 1-phosphate (R02296, EC 2.4.2.2). Catalysed by purine/pyrimidine-nucleoside phosphorylase: I6H43_20970.
Cytidine => CMP. ATP + Cytidine <=> ADP + CMP (R00513, EC 2.7.1.48). Catalysed by uridine kinase: udk.
CMP => Cytidine. CMP + H2O <=> Cytidine + Orthophosphate (R00511, EC 3.1.3.5, 3.1.3.-). Catalysed by 5'-nucleotidase: I6H43_00965, I6H43_16340; 5'-nucleotidase: I6H43_02070; 5'/3'-nucleotidase: surE; pyrimidine 5'-nucleotidase: yjjG; 5'-nucleotidase / UDP-sugar diphosphatase: I6H43_15335.
Cytidine => CMP. UTP + Cytidine <=> UDP + CMP (R00516). Catalysed by uridine kinase: udk.
CMP <=> CDP. ATP + CMP <=> ADP + CDP (R00512, EC 2.7.4.25). Catalysed by CMP/dCMP kinase: cmk (I6H43_19830).
dCMP => Deoxycytidine. dCMP + H2O <=> Deoxycytidine + Orthophosphate (R01664, EC 3.1.3.5, 3.1.3.89, 3.1.3.-). Catalysed by 5'-nucleotidase: I6H43_00965, I6H43_16340; 5'-nucleotidase: I6H43_02070; 5'/3'-nucleotidase: surE; 5'-deoxynucleotidase: yfbR; pyrimidine 5'-nucleotidase: yjjG; 5'-nucleotidase / UDP-sugar diphosphatase: I6H43_15335.
dCMP <=> dCDP. ATP + dCMP <=> ADP + dCDP (R01665, EC 2.7.4.25). Catalysed by CMP/dCMP kinase: cmk.
2'-Deoxy-5-hydroxymethylcytidine-5'-diphosphate => 2'-Deoxy-5-hydroxymethylcytidine-5'-triphosphate. 2'-Deoxy-5-hydroxymethylcytidine-5'-diphosphate + ATP <=> 2'-Deoxy-5-hydroxymethylcytidine-5'-triphosphate + ADP (R00139, EC 2.7.4.6). Catalysed by nucleoside-diphosphate kinase: ndk.
Deoxycytidine => Deoxyuridine. Deoxycytidine + H2O <=> Deoxyuridine + Ammonia (R02485, EC 3.5.4.5). Catalysed by cytidine deaminase: cdd (I6H43_20715).
dCTP => dUTP. dCTP + H2O <=> dUTP + Ammonia (R02325, EC 3.5.4.13). Catalysed by dCTP deaminase: dcd (I6H43_21300).
Cytidine => CMP. GTP + Cytidine <=> GDP + CMP (R00517, EC 2.7.1.48). Catalysed by uridine kinase: udk.
Cytidine => CMP. dATP + Cytidine <=> dADP + CMP (R01548). Catalysed by uridine kinase: udk.
Cytidine => Uridine. Cytidine + H2O <=> Uridine + Ammonia (R01878, EC 3.5.4.5). Catalysed by cytidine deaminase: cdd.
Cytidine => CMP. dGTP + Cytidine <=> dGDP + CMP (R02091). Catalysed by uridine kinase: udk.
Cytidine => Cytosine. Cytidine + H2O <=> Cytosine + D-Ribose (R02137, EC 3.2.2.8). Catalysed by pyrimidine-specific ribonucleoside hydrolase: rihA; non-specific riboncleoside hydrolase: rihC.
Cytidine => CMP. dCTP + Cytidine <=> dCDP + CMP (R02371). Catalysed by uridine kinase: udk.
Cytidine => CMP. dUTP + Cytidine <=> dUDP + CMP (R02372). Catalysed by uridine kinase: udk.
CTP => dCTP. CTP + Formate <=> dCTP + CO2 + H2O (R11636, EC 1.1.98.6). Catalysed by ribonucleoside-triphosphate reductase (formate): nrdD.
5-Methylcytosine => Thymine. 5-Methylcytosine + H2O <=> Thymine + Ammonia (R01411, EC 3.5.4.1). Catalysed by cytosine/creatinine deaminase: I6H43_10455.
Pseudouridine => Pseudouridine 5'-phosphate. ATP + Pseudouridine <=> ADP + Pseudouridine 5'-phosphate (R03315, EC 2.7.1.83). Catalysed by pseudouridine kinase: I6H43_15200.
2',3'-Cyclic UMP => 3'-UMP. 2',3'-Cyclic UMP + H2O <=> 3'-UMP (R03538, EC 3.1.4.16). Catalysed by 2',3'-cyclic-nucleotide 2'-phosphodiesterase / 3'-nucleotidase: I6H43_05765, I6H43_11165.
3'-UMP => Uridine. 3'-UMP + H2O <=> Uridine + Orthophosphate (R01877, EC 3.1.3.6). Catalysed by 2',3'-cyclic-nucleotide 2'-phosphodiesterase / 3'-nucleotidase: I6H43_05765, I6H43_11165; 5'/3'-nucleotidase: surE.
2',3'-Cyclic CMP => 3'-CMP. 2',3'-Cyclic CMP + H2O <=> 3'-CMP (R03929, EC 3.1.4.16). Catalysed by 2',3'-cyclic-nucleotide 2'-phosphodiesterase / 3'-nucleotidase: I6H43_05765, I6H43_11165.
3'-CMP => Cytidine. 3'-CMP + H2O <=> Cytidine + Orthophosphate (R02370, EC 3.1.3.6). Catalysed by 2',3'-cyclic-nucleotide 2'-phosphodiesterase / 3'-nucleotidase: I6H43_05765, I6H43_11165; 5'/3'-nucleotidase: surE.

This pathway is Pyrimidine metabolism - Aeromonas jandaei.
KEGG pathway ajd00240
Class: Metabolism > Nucleotide metabolism

Modules complete in this genome:
Pyrimidine ribonucleotide biosynthesis, UMP => UDP/UTP,CDP/CTP (M00052)
Deoxyribonucleotide biosynthesis, ADP/GDP/CDP/UDP => dATP/dGTP/dCTP/dUTP (M00053)
Pyrimidine deoxyribonucleotide biosynthesis, UDP => dTTP (M00938)
